One subsystem of EMBL GEMs Desulfonatronum lacustre DSM 10312, a genome-scale metabolic model of Desulfonatronum lacustre DSM 10312: 13 reactions and 7 genes.
The model file names no subsystems; reactions are grouped by the subsystem or pathway that their identifiers have in BiGG, VMH, KEGG or MetaCyc, so a group may be only a fragment of its pathway.

- Acetyl-CoA + L-Homoserine <=> CoA + O Acetyl L homoserine in the cytosol. Homoserine O trans acetylase (EC 2.3.1.31), encoded by WP_084032163.1 or (WP_051434823.1 and WP_084032163.1).
- Hydrogen sulfide + O Acetyl L homoserine => Acetate + H+ + L-Homocysteine in the cytosol. O acetylhomoserine  thiol  lyase (EC 2.5.1.49), encoded by WP_028573039.1.
- S-Adenosyl-L-homocysteine + H2O <=> Adenosine + L-Homocysteine in the cytosol. Adenosylhomocysteinase (EC 3.3.1.1), encoded by WP_028572483.1.
- 5-Methyltetrahydrofolate + L-Homocysteine => H+ + L-Methionine + 5,6,7,8-Tetrahydrofolate in the cytosol. Methionine synthase (EC 2.1.1.13), encoded by WP_035261362.1.
- ATP + H2O + L-Methionine => S-Adenosyl-L-methionine + Phosphate + Diphosphate in the cytosol. Methionine adenosyltransferase (EC 2.5.1.6), encoded by WP_028572573.1.
- S-Adenosyl-L-methionine + Cytosine <=> S-Adenosyl-L-homocysteine + H+ + 5-Methylcytosine in the cytosol. Cytosine 5 methyltransferase (EC 2.1.1.37), no gene assigned.
- Hydrogen peroxide + L-Methionine => H2O + L-Methionine Sulfoxide in the cytosol. Methionine oxidation (spontaneous), spontaneous (no gene).
- L-Methionine Sulfoxide + Reduced thioredoxin => H2O + L-Methionine + Oxidized thioredoxin in the cytosol. L-methionine-S-oxide reductase (EC 1.8.4.14), encoded by WP_028572998.1.
- Hydrogen peroxide + L-Methionine => H2O + L-methionine-R-sulfoxide in the cytosol. Methionine oxidation 2 (spontaneous), spontaneous (no gene).
- L-methionine-R-sulfoxide + Reduced thioredoxin => H2O + L-Methionine + Oxidized thioredoxin in the cytosol. L-methionine-R-sulfoxide reductase (EC 1.8.4.14), encoded by WP_028572998.1.
- L-Homoserine + Succinyl-CoA => CoA + O-Succinyl-L-homoserine in the cytosol. Homoserine O-succinyltransferase (EC 2.3.1.46), no gene assigned.
- L-Cysteine + O-Succinyl-L-homoserine => L-Cystathionine + H+ + Succinate in the cytosol. O-succinylhomoserine lyase (L-cysteine) (EC 2.5.1.48), encoded by WP_028573039.1.
- L-Cystathionine + H2O => 2-Oxobutanoate + L-Cysteine + Ammonium in the cytosol. Cystathionine g lyase (EC 4.4.1.1), no gene assigned.

Subsystem: Methionine Metabolism